# D-Amino acid metabolism - Brevundimonas pondensis
KEGG pathway bpon00470
Organism: Brevundimonas pondensis (Prokaryotes > Bacteria > Alphaproteobacteria > Brevundimonas)
Genes are placed on KEGG's reference pathway by orthology. The organism may not use every step.
Class: Metabolism > Metabolism of other amino acids

[Reactions]
  D-Ornithine <=> 5-Amino-2-oxopentanoic acid. D-Ornithine + 2-Oxo acid <=> 5-Amino-2-oxopentanoic acid + D-Amino acid (R02459, EC 2.6.1.21). Catalysed by D-alanine transaminase: IFE19_08150.
  D-Arginine <=> 5-Guanidino-2-oxopentanoate. D-Arginine + 2-Oxo acid <=> 5-Guanidino-2-oxopentanoate + D-Amino acid (R02924, EC 2.6.1.21). Catalysed by D-alanine transaminase: IFE19_08150.
  L-Alanine <=> D-Alanine (R00401, EC 5.1.1.1). Catalysed by alanine racemase: alr (IFE19_06785).
  D-Alanine <=> Pyruvate. D-Alanine + 2-Oxoglutarate <=> Pyruvate + D-Glutamate (R01148, EC 2.6.1.21). Catalysed by D-alanine transaminase: IFE19_08150.
  D-Alanine => D-Alanyl-D-alanine. ATP + 2 D-Alanine <=> ADP + Orthophosphate + D-Alanyl-D-alanine (R01150, EC 6.3.2.4). Catalysed by D-alanine-D-alanine ligase: IFE19_11855.
  D-Alanine <=> Pyruvate. D-Amino acid + Pyruvate <=> 2-Oxo acid + D-Alanine (R01344, EC 2.6.1.21). Catalysed by D-alanine transaminase: IFE19_08150.
  L-Aspartate <=> D-Aspartate (R00491, EC 5.1.1.13). Catalysed by aspartate racemase: IFE19_02460.
  D-Glutamine => D-Glutamate. D-Glutamine + H2O <=> D-Glutamate + Ammonia (R01579, EC 3.5.1.2). Catalysed by phosphoribosylformylglycinamidine synthase subunit PurQ / glutaminase: purQ (IFE19_12160).
  D-Glutamate => UDP-N-acetylmuramoyl-L-alanyl-D-glutamate. ATP + UDP-N-acetylmuramoyl-L-alanine + D-Glutamate <=> ADP + Orthophosphate + UDP-N-acetylmuramoyl-L-alanyl-D-glutamate (R02783, EC 6.3.2.9). Catalysed by UDP-N-acetylmuramoylalanine--D-glutamate ligase: murD (IFE19_11945).
  N-Acetyl-D-glutamate <=> N-Acetyl-L-glutamate (R13097, EC 5.1.1.25). Catalysed by L-Ala-D/L-Glu epimerase / N-acetyl-D-glutamate racemase: IFE19_15395.
  L-Glutamate <=> D-Glutamate (R00260, EC 5.1.1.3). Catalysed by glutamate racemase: IFE19_16030.
  D-Phenylalanine => Phenylpyruvate. D-Phenylalanine + H2O + Quinone <=> Phenylpyruvate + Ammonia + Hydroquinone (R01374, EC 1.4.5.1). Catalysed by D-amino-acid dehydrogenase: IFE19_03490.
  D-Phenylalanine <=> Phenylpyruvate. D-Phenylalanine + 2-Oxoglutarate <=> Phenylpyruvate + D-Glutamate (R01582, EC 2.6.1.21). Catalysed by D-alanine transaminase: IFE19_08150.
  LL-2,6-Diaminoheptanedioate <=> meso-2,6-Diaminoheptanedioate (R02735, EC 5.1.1.7). Catalysed by diaminopimelate epimerase: IFE19_16845.
  meso-2,6-Diaminoheptanedioate => L-Lysine. meso-2,6-Diaminoheptanedioate <=> L-Lysine + CO2 (R00451, EC 4.1.1.20). Catalysed by diaminopimelate decarboxylase: lysA (IFE19_00895).
  D-Lysine => 6-Amino-2-oxohexanoate. D-Lysine + 2-Oxo acid <=> 6-Amino-2-oxohexanoate + D-Amino acid (R02851, EC 2.6.1.21). Catalysed by D-alanine transaminase: IFE19_08150.
